RNA processing > pre-mRNA splicing > intron-lariat-RNA degrading > intron-lariat-RNA degrading enzyme (DBR1)
Musa acuminata, MapMan bin assignment (PLAZA 5.0)

Identifier: 16.2.8.1
Parent bin: RNA processing > pre-mRNA splicing > intron-lariat-RNA degrading

Genes assigned to this bin (2):
- Ma08_g27160
- Ma08_g27380
